# Thiamine metabolism - Kwoniella bestiolae
KEGG pathway kbi00730
Organism: Kwoniella bestiolae (Eukaryotes > Fungi > Basidiomycetes > Tremellomycetes)
The steps and any description are KEGG's general ones. This genome's genes are matched to them by orthology.
Class: Metabolism > Metabolism of cofactors and vitamins

Thiamine biosynthesis, pyridoxal-5P => TMP/thiamine/TPP (module M00898, partly present)
Step 1: Glycine + NAD+ => ADP-5-ethyl-4-methylthiazole-2-carboxylate. Reaction R10685. No gene is listed for this step.
Step 2: ADP-5-ethyl-4-methylthiazole-2-carboxylate => 2-(2-Carboxy-4-methylthiazol-5-yl)ethyl phosphate. Reaction R10711. No gene is listed for this step.
Step 3: New starting compound: Pyridoxal phosphate => 4-Amino-2-methyl-5-(phosphooxymethyl)pyrimidine. Reaction R10686. No gene is listed for this step.
Step 4: 4-Amino-2-methyl-5-(phosphooxymethyl)pyrimidine => 4-Amino-5-hydroxymethyl-2-methylpyrimidine diphosphate. ATP + 4-Amino-2-methyl-5-(phosphooxymethyl)pyrimidine <=> ADP + 4-Amino-5-hydroxymethyl-2-methylpyrimidine diphosphate (R04509, EC 2.7.4.7). Catalysed by hydroxymethylpyrimidine/phosphomethylpyrimidine kinase / thiaminase: I302_107273 (30211390).
Step 5: 4-Amino-5-hydroxymethyl-2-methylpyrimidine diphosphate + 2-(2-Carboxy-4-methylthiazol-5-yl)ethyl phosphate => Thiamin monophosphate. 4-Amino-5-hydroxymethyl-2-methylpyrimidine diphosphate + 2-(2-Carboxy-4-methylthiazol-5-yl)ethyl phosphate <=> Thiamin monophosphate + Diphosphate + CO2 (R10712, EC 2.5.1.3). Catalysed by thiamine-phosphate diphosphorylase / hydroxyethylthiazole kinase: I302_108191 (30211842).
Step 6: Thiamin monophosphate => Thiamine. Thiamin monophosphate + H2O <=> Thiamine + Orthophosphate (R02135, EC 3.1.3.2). Catalysed by low molecular weight phosphotyrosine protein phosphatase: I302_104921 (30213407).
Step 7: Thiamine => Thiamin diphosphate. ATP + Thiamine <=> AMP + Thiamin diphosphate (R00619, EC 2.7.6.2). Catalysed by thiamine pyrophosphokinase: I302_108346 (30211680).

Further reactions
* 5-(2-Hydroxyethyl)-4-methylthiazole => 4-Methyl-5-(2-phosphooxyethyl)thiazole. ATP + 5-(2-Hydroxyethyl)-4-methylthiazole <=> ADP + 4-Methyl-5-(2-phosphooxyethyl)thiazole (R04448, EC 2.7.1.50). Catalysed by thiamine-phosphate diphosphorylase / hydroxyethylthiazole kinase: I302_108191.
* 4-Amino-5-hydroxymethyl-2-methylpyrimidine => 4-Amino-2-methyl-5-(phosphooxymethyl)pyrimidine. ATP + 4-Amino-5-hydroxymethyl-2-methylpyrimidine <=> ADP + 4-Amino-2-methyl-5-(phosphooxymethyl)pyrimidine (R03471, EC 2.7.1.49). Catalysed by hydroxymethylpyrimidine/phosphomethylpyrimidine kinase / thiaminase: I302_107273.
* 4-Amino-5-hydroxymethyl-2-methylpyrimidine diphosphate + 4-Methyl-5-(2-phosphooxyethyl)thiazole => Thiamin monophosphate. 4-Amino-5-hydroxymethyl-2-methylpyrimidine diphosphate + 4-Methyl-5-(2-phosphooxyethyl)thiazole <=> Diphosphate + Thiamin monophosphate (R03223, EC 2.5.1.3). Catalysed by thiamine-phosphate diphosphorylase / hydroxyethylthiazole kinase: I302_108191.
* Thiamin diphosphate => Thiamin triphosphate. Thiamin diphosphate + ADP <=> Thiamin triphosphate + AMP (R11319, EC 2.7.4.3). Catalysed by adenylate kinase: I302_103584 (30206684).
* Thiamine => 4-Amino-5-hydroxymethyl-2-methylpyrimidine + 5-(2-Hydroxyethyl)-4-methylthiazole. Thiamine + H2O <=> 4-Amino-5-hydroxymethyl-2-methylpyrimidine + 5-(2-Hydroxyethyl)-4-methylthiazole + H+ (R02133, EC 3.5.99.2). Catalysed by hydroxymethylpyrimidine/phosphomethylpyrimidine kinase / thiaminase: I302_107273.
* 4-Amino-5-aminomethyl-2-methylpyrimidine => 4-Amino-5-hydroxymethyl-2-methylpyrimidine. 4-Amino-5-aminomethyl-2-methylpyrimidine + H2O <=> 4-Amino-5-hydroxymethyl-2-methylpyrimidine + Ammonia (R09993, EC 3.5.99.2). Catalysed by hydroxymethylpyrimidine/phosphomethylpyrimidine kinase / thiaminase: I302_107273.
* [Enzyme]-cysteine + L-Cysteine => [Enzyme]-S-sulfanylcysteine. [Enzyme]-cysteine + L-Cysteine <=> [Enzyme]-S-sulfanylcysteine + L-Alanine (R07460, EC 2.8.1.7). Catalysed by cysteine desulfurase: I302_100785 (30208557).
